UDP-N-acetyl-alpha-D-glucosamine biosynthesis in Desulfomicrobium apsheronum

Class: Nucleotide-sugar biosynthesis. Proteins placed by automatic annotation (unreviewed entries).

Sub-pathway: UDP-N-acetyl-alpha-D-glucosamine from N-acetyl-alpha-D-glucosamine 1-phosphate
Step 1 of 1: UDP-N-acetylglucosamine diphosphorylase (EC 2.7.7.23); glucosamine-1-phosphate N-acetyltransferase (EC 2.3.1.157). Genes: glmU (SAMN04488082_101332, A0A1I3NMN9)
  N-acetyl-alpha-D-glucosamine 1-phosphate + UTP + H(+) = UDP-N-acetyl-alpha-D-glucosamine + diphosphate [RHEA:13509]
  alpha-D-glucosamine 1-phosphate + acetyl-CoA = N-acetyl-alpha-D-glucosamine 1-phosphate + CoA + H(+) [RHEA:13725]
